Pathway: Glycosaminoglycan biosynthesis - heparan sulfate / heparin - Symphalangus syndactylus (siamang)
KEGG pathway ssyn00534
Organism: Symphalangus syndactylus (siamang) (Eukaryotes > Animals > Mammals > Primates)
Derived from the reference map by orthology, which does not show that the pathway is active here.
Class: Metabolism > Glycan biosynthesis and metabolism

Heparan sulfate (HS) and heparin (Hep) are glycosaminoglycans with repeating disaccharide units that consist of alternating residues of alpha-D-glucosamine (GlcN) and uronic acid, the latter being either beta-D-glucuronic acid (GlcA) or alpha-L-iduronic acid (IdoA). In these sugar residues, sulfation modification may be performed at various positions. Structural studies show that Hep possesses a higher degree of sulfation than HS. The biosynthesis of HS/Hep occurs with the addition of the first GlcNAc residue by EXTL3 glycosyltransferase after completion of tetrasaccharide linkage region attached to serine residue of a core protein. The chain polymeraization is then catalyzed by EXT1 and EXT2 transferases. As the chain polymerizes, HS/Hep undergoes a series of modification reactions including N-deacetylation, N-sulfation, epimerization, and subsequently O-sulfation. As final products of biosynthesis, HS is present in the form of hepran sulfate proteoglycan (HSPG) whereas Hep exists as a sugar chain without a core protein. The proteoglycan families with HS, as well as CS (chondroitin sulfate), DS (dermatan sulfate), and KS (keratan sulfate), are composed of two main types depending on the subcellular locations: cell membrane and extracellular matrix. HS/Hep has been shown to bind to a variety of molecules, such as growth factors, chemokines, morphogens, and extracellular matrix components.

Glycosaminoglycan biosynthesis, linkage tetrasaccharide (module M00057, complete in this genome)
1) [Protein]-L-serine => (Xyl)1 (Ser)1. UDP-D-xylose + [Protein]-L-serine <=> UDP + G00154 (R05925, EC 2.4.2.26). Catalysed by protein xylosyltransferase: XYLT1 (129468320), XYLT2 (129469348).
2) (Xyl)1 (Ser)1 => (Gal)1 (Xyl)1 (Ser)1. UDP-D-galactose + G00154 <=> UDP + G00155 (R05926, EC 2.4.1.133). Catalysed by xylosylprotein 4-beta-galactosyltransferase: B4GALT7 (129485988).
3) (Gal)1 (Xyl)1 (Ser)1 => (Gal)2 (Xyl)1 (Ser)1. UDP-D-galactose + G00155 <=> UDP + G00156 (R05927, EC 2.4.1.134). Catalysed by galactosylxylosylprotein 3-beta-galactosyltransferase: B3GALT6 (129472393).
4) (Gal)2 (Xyl)1 (Ser)1 => (Gal)2 (GlcA)1 (Xyl)1 (Ser)1. UDP-D-glucuronate + G00156 <=> UDP + G00157 (R05928, EC 2.4.1.135). Catalysed by galactosylgalactosylxylosylprotein 3-beta-glucuronosyltransferase 3: B3GAT3 (129488696).

Glycosaminoglycan biosynthesis, heparan sulfate backbone (module M00059, complete in this genome)
1) (Gal)2 (GlcA)1 (Xyl)1 (Ser)1 => (Gal)2 (GlcA)1 (GlcNAc)1 (Xyl)1 (Ser)1. UDP-N-acetyl-D-glucosamine + G00157 <=> UDP + G00162 (R05930, EC 2.4.1.223). Catalysed by alpha-1,4-N-acetylglucosaminyltransferase EXTL2: EXTL2 (134734138); alpha-1,4-N-acetylglucosaminyltransferase EXTL3: EXTL3 (129491457).
2) (Gal)2 (GlcA)1 (GlcNAc)1 (Xyl)1 (Ser)1 => (Gal)2 (GlcA)2 (GlcNAc)1 (Xyl)1 (Ser)1. UDP-D-glucuronate + G00162 <=> UDP + G00163 (R05935, EC 2.4.1.225). Catalysed by glucuronyl/N-acetylglucosaminyl transferase EXT1: EXT1 (129486743); glucuronyl/N-acetylglucosaminyl transferase EXT2: EXT2 (129484203).
3) (Gal)2 (GlcA)2 (GlcNAc)1 (Xyl)1 (Ser)1 => (Gal)2 (GlcA)2 (GlcNAc)2 (Xyl)1 (Ser)1. UDP-N-acetyl-D-glucosamine + G00163 <=> UDP + G00164 (R05936, EC 2.4.1.224). Catalysed by alpha-1,4-N-acetylglucosaminyltransferase EXTL1: EXTL1 (129472361); alpha-1,4-N-acetylglucosaminyltransferase EXTL3: EXTL3.

Further reactions
* G00164 + UDP-D-glucuronate <=> G00165 + UDP (R10138, EC 2.4.1.225). Catalysed by glucuronyl/N-acetylglucosaminyl transferase EXT1: EXT1; glucuronyl/N-acetylglucosaminyl transferase EXT2: EXT2.
* G00165 + UDP-N-acetyl-D-glucosamine <=> G13062 + UDP (R10139, EC 2.4.1.224). Catalysed by glucuronyl/N-acetylglucosaminyl transferase EXT1: EXT1; glucuronyl/N-acetylglucosaminyl transferase EXT2: EXT2.

Other genes on the map
* HS3ST1 (129464520): [heparan sulfate]-glucosamine 3-sulfotransferase 1 [K01024; EC 2.8.2.23]
* GLCE (129482330): heparosan-N-sulfate-glucuronate 5-epimerase [K01793; EC 5.1.3.17]
* HS2ST1 (134733719): heparan sulfate 2-O-sulfotransferase HS2ST1 [K02513; EC 2.8.2.-]
* HS6ST1 (129471998): heparan sulfate 6-O-sulfotransferase HS6ST1 [K02514; EC 2.8.2.-]
* NDST1 (129486156): heparan sulfate N-deacetylase/N-sulfotransferase NDST1 [K02576; EC 3.5.1.-, 2.8.2.8]
* NDST2 (129481009): heparan sulfate N-deacetylase/N-sulfotransferase NDST2 [K02577; EC 3.5.1.-, 2.8.2.8]
* 129480692: heparan sulfate N-deacetylase/N-sulfotransferase NDST3 [K02578; EC 3.5.1.-, 2.8.2.8]
* 129480695: heparan sulfate N-deacetylase/N-sulfotransferase NDST4 [K02579; EC 3.5.1.-, 2.8.2.8]
* HS3ST2 (129457470): [heparan sulfate]-glucosamine 3-sulfotransferase 2 [K07808; EC 2.8.2.29]
* 129470305: [heparan sulfate]-glucosamine 3-sulfotransferase 3 [K07809; EC 2.8.2.30]
* HS3ST3A1 (129470321): [heparan sulfate]-glucosamine 3-sulfotransferase 3 [K07809; EC 2.8.2.30]
* HS6ST2 (129475872): heparan sulfate 6-O-sulfotransferase HS6ST2 [K08102; EC 2.8.2.-]
* HS6ST3 (129463681): heparan sulfate 6-O-sulfotransferase HS6ST3 [K08103; EC 2.8.2.-]
* HS3ST5 (129472341): [heparan sulfate]-glucosamine 3-sulfotransferase 5 [K08104; EC 2.8.2.23]

Modules complete in this genome
* Glycosaminoglycan biosynthesis, linkage tetrasaccharide (M00057)
* Glycosaminoglycan biosynthesis, heparan sulfate backbone (M00059)
